Organism: Acer truncatum
Source: MapMan bin assignment (PLAZA 5.0)

UPS2-Mdm35 phospholipid complex (8):
Atru.BG.169.p, Atru.BG.284.p, Atru.BG.143.p, Atru.chr3.2589, Atru.BG.49.p, Atru.BG.111.p, Atru.BG.261.p, Atru.chr7.1922

MapMan bin: Lipid metabolism > glycerolipid biosynthesis > phosphatidylethanolamine > mitochondrial phosphatidylserine decarboxylation pathway > phosphatidylserine-transfer-dependent route
Identifier: 5.2.4.3.1
Parent bin: Lipid metabolism > glycerolipid biosynthesis > phosphatidylethanolamine > mitochondrial phosphatidylserine decarboxylation pathway
Child terms with annotated genes: Lipid metabolism > glycerolipid biosynthesis > phosphatidylethanolamine > mitochondrial phosphatidylserine decarboxylation pathway > phosphatidylserine-transfer-dependent route > UPS2-Mdm35 phospholipid transfer complex (8)
